Organism: Blastomonas natatoria. Proteins placed by automatic annotation (unreviewed entries).

Sub-pathway: malonyl-CoA from acetyl-CoA
Step 1 of 1: biotin carboxylase (EC 6.3.4.14). Genes: C7451_103107 (A0A2V3VAX6)
  N(6)-biotinyl-L-lysyl-[protein] + hydrogencarbonate + ATP = N(6)-carboxybiotinyl-L-lysyl-[protein] + ADP + phosphate + H(+) [RHEA:13501]
Step 1 of 1: acetyl-CoA carboxytransferase (EC 2.1.3.15). Genes: accA (C7451_11770, A0A2V3URC1), accD (C7451_11029, A0A2V3UVE8)
  N(6)-carboxybiotinyl-L-lysyl-[protein] + acetyl-CoA = N(6)-biotinyl-L-lysyl-[protein] + malonyl-CoA [RHEA:54728]

Pathway: malonyl-CoA biosynthesis (lipid metabolism) in Blastomonas natatoria.
